Klebsiella variicola 2022CK-00503
=================================

Carbohydrate-active enzymes of this genome, by CAZy family (locus or protein name [GenBank protein]).
Taxonomy ID: 244366
Lineage: cellular organisms; Bacteria; Pseudomonadati; Pseudomonadota; Gammaproteobacteria; Enterobacterales; Enterobacteriaceae; Klebsiella; Klebsiella pneumoniae complex
Glycoside Hydrolases (GH) in 69 proteins; GlycosylTransferases (GT) in 39 proteins; Polysaccharide Lyases (PL) in 1 proteins; Carbohydrate Esterases (CE) in 5 proteins; Carbohydrate-Binding Modules (CBM) in 10 proteins

GH1
  OEE48_07105 [WBD56480.1]
  OEE48_05790 [WBD56245.1]
  OEE48_13110 [WBD57553.1]
  OEE48_03880 (BglA) [WBD55887.1]
  OEE48_18745 [WBD53719.1]
  OEE48_08455 (AscB) [WBD56730.1]
  OEE48_04780 [WBD56052.1]
  OEE48_12145 [WBD57380.1]
  OEE48_05705 [WBD56228.1]
GH2
  OEE48_27325 (LacZ) [WBD58107.1]
  OEE48_14230 [WBD52885.1]
GH3
  OEE48_17115 (NagZ) [WBD53419.1]
  OEE48_08495 (BglX) [WBD56738.1]
GH4
  OEE48_13770 [WBD52798.1]
  OEE48_00075 [WBD55185.1]
  OEE48_00470 [WBD55250.1]
  OEE48_24950 [WBD54829.1]
  OEE48_16020 [WBD53212.1]
GH5+CBM35
  OEE48_05700 [WBD56227.1]
GH8
  OEE48_01195 [WBD55383.1]
  OEE48_01235 (BcsZ) [WBD55391.1]
GH13
  OEE48_00945 [WBD55337.1]
  OEE48_09530 (AmyA) [WBD56923.1]
  OEE48_24230 (TreC) [WBD54698.1]
  OEE48_12790 [WBD57496.1]
GH18
  OEE48_16195 [WBD53246.1]
GH19
  OEE48_06190 [WBD56314.1]
GH23
  OEE48_03620 (MltC) [WBD57656.1]
  OEE48_23185 (SltY) [WBD54514.1]
  OEE48_25250 [WBD54883.1]
  OEE48_10165 (EmtA) [WBD57034.1]
  OEE48_18390 [WBD53651.1]
  OEE48_06800 (MltF) [WBD56420.1]
GH23+CBM50+CBM50
  OEE48_22000 (MltD) [WBD54299.1]
GH24
  OEE48_18495 [WBD53672.1]
  OEE48_06375 [WBD56348.1]
  OEE48_16835 [WBD53365.1]
GH31
  OEE48_18720 [WBD53715.1]
  OEE48_00460 (YicI) [WBD55248.1]
GH32
  OEE48_20465 [WBD54019.1]
  OEE48_04720 [WBD57666.1]
GH33
  OEE48_14115 [WBD52864.1]
GH36
  OEE48_26445 [WBD55088.1]
GH37
  OEE48_10185 [WBD57038.1]
  OEE48_01295 [WBD55402.1]
GH39
  OEE48_08815 [WBD56795.1]
GH42
  OEE48_24425 [WBD54736.1]
  OEE48_20920 [WBD54102.1]
GH43
  OEE48_22580 [WBD54399.1]
GH43+CBM91
  OEE48_23930 [WBD54646.1]
  OEE48_03070 [WBD55740.1]
GH53
  OEE48_20925 [WBD54103.1]
GH77
  OEE48_01730 (MalQ) [WBD55485.1]
GH78
  OEE48_12535 [WBD57452.1]
GH102
  OEE48_05210 (MltA) [WBD56132.1]
GH103
  OEE48_05870 (MltB) [WBD56261.1]
GH105
  OEE48_09695 [WBD56948.1]
GH186
  OEE48_17320 (MdoG) [WBD53456.1]
  OEE48_12235 [WBD57396.1]
GHnc
  OEE48_04160 [WBD55938.1]
  OEE48_00950 [WBD55338.1]
  OEE48_29090 [WBD58213.1]
  OEE48_15690 [WBD53150.1]
  OEE48_27960 [WBD57994.1]
  OEE48_17160 (YceG) [WBD53427.1]
GT2
  OEE48_08910 [WBD56814.1]
  OEE48_00700 [WBD55291.1]
  OEE48_08810 [WBD56794.1]
  OEE48_00710 [WBD55293.1]
  OEE48_24900 (PgaC) [WBD54820.1]
  OEE48_08795 [WBD56791.1]
  OEE48_00775 [WBD57914.1]
  OEE48_01175 (BcsA) [WBD55379.1]
  OEE48_01225 (BcsA) [WBD55389.1]
  OEE48_17315 (MdoH) [WBD53455.1]
  OEE48_08915 [WBD56815.1]
  OEE48_01420 (ArnC) [WBD55425.1]
GT4
  OEE48_08800 (fragment) [WBD56792.1]
  OEE48_00720 [WBD55295.1]
  OEE48_00715 [WBD55294.1]
GT5
  OEE48_01675 (GlgA) [WBD55474.1]
GT9
  OEE48_16475 [WBD57793.1]
  OEE48_00755 (RfaF) [WBD55302.1]
  OEE48_00735 [WBD55298.1]
  OEE48_00750 (RfaC) [WBD55301.1]
  OEE48_00725 (RfaQ) [WBD55296.1]
GT19
  OEE48_22155 (LpxB) [WBD54322.1]
GT20
  OEE48_09680 (OtsA) [WBD56945.1]
GT26
  OEE48_25995 (RffM) [WBD55009.1]
GT28
  OEE48_22680 (MurG) [WBD54418.1]
GT30
  OEE48_00705 (WaaA) [WBD55292.1]
GT35
  OEE48_01725 (MalP) [WBD55484.1]
  OEE48_01680 (GlgP) [WBD55475.1]
  OEE48_17690 [WBD53518.1]
GT51
  OEE48_06950 (PbpC) [WBD56450.1]
  OEE48_01825 (MrcA) [WBD55504.1]
  OEE48_22310 (MrcB) [WBD54352.1]
  OEE48_02605 (MtgA) [WBD55653.1]
GT56
  OEE48_26005 [WBD55011.1]
GT73
  OEE48_00745 [WBD55300.1]
GT83
  OEE48_01435 (ArnT) [WBD55428.1]
GT119
  OEE48_19665 (MrdB) [WBD53872.1]
  OEE48_22685 (FtsW) [WBD54419.1]
GT120
  OEE48_26000 (WzyE) [WBD55010.1]
PL22
  OEE48_04690 [WBD56038.1]
CE4
  OEE48_13035 (PuuE) [WBD57540.1]
CE4+GH153
  OEE48_24895 (PgaB) [WBD54819.1]
CE8
  OEE48_19045 [WBD53777.1]
CE9
  OEE48_19505 (NagA) [WBD53850.1]
CE11
  OEE48_22650 (LpxC) [WBD54412.1]
CBM34+GH13
  OEE48_21370 (MalZ) [WBD54189.1]
CBM48+GH13
  OEE48_01665 (GlgX) [WBD55472.1]
  OEE48_01660 (GlgB) [WBD55471.1]
CBM50
  OEE48_05525 (NlpD) [WBD56192.1]
  OEE48_03955 (ActS) [WBD55901.1]
  OEE48_09785 (MepM) [WBD56965.1]